Regulon: LOC105162423 targets
Species: Sesamum indicum
Database: PlantRegMap
Product: trihelix transcription factor GTL2
Method: promoter scan with the factor's binding motif, no further support

Genes with the motif in their promoter (147):
LOC105172139, LOC105170705, LOC105174435, LOC105165977, LOC105156558, LOC105166579, LOC105163679, LOC105174665, LOC105177373, LOC105175313, LOC105165036, LOC105165216, LOC105168601, LOC105159558, LOC105180247, LOC105169871, LOC105177919, LOC105164866, LOC105178704, LOC105173335, LOC105159150, LOC105164116, LOC105176672, LOC105168226, LOC105173152,
LOC105163988, LOC105163317, LOC105170643, LOC105159231, LOC105179294, LOC105176882, LOC105157365, LOC105163368, LOC105161936, LOC105175486, LOC105155399, LOC105178467, TRNAP-AGG, LOC105157929, LOC105178699, LOC105162349, LOC105158476, LOC105165453, LOC105175029, LOC105158354, LOC105178243, LOC105173261, LOC105156491, LOC105173543, LOC105156870,
LOC105169633, LOC105176131, LOC105176949, LOC105160949, LOC105156328, LOC105159303, LOC105177867, LOC105161000, LOC105168254, LOC105170901, LOC105169602, LOC105162197, LOC105170074, LOC105177222, LOC105165776, LOC105168055, LOC105176904, LOC105164512, LOC105175577, LOC105163350, LOC105173463, LOC105160706, LOC105178674, LOC105171787, LOC105164493,
LOC105169425, LOC105157807, LOC105180059, LOC105158539, LOC105170032, LOC105171348, LOC105174971, LOC105160339, LOC105160460, LOC105177351, TRNAW-CCA, LOC105177675, LOC105162283, LOC105165245, LOC105160031, LOC105169603, LOC105164485, LOC105169715, LOC105162893, LOC105176028, LOC105169446, LOC105157484, LOC105169609, LOC105177419, LOC105167257,
LOC105168933, LOC105179291, LOC105160405, LOC105156094, LOC105177953, LOC105164560, LOC105169964, LOC105167761, LOC105155550, LOC105168296, LOC105157745, LOC105157919, LOC105167915, LOC105155233, LOC105167054, LOC105163693, LOC105179646, LOC105169196, LOC105171199, LOC105158652, LOC105160801, LOC105157463, LOC105163743, LOC105164212, LOC105174184,
LOC105161984, LOC105159841, LOC105157066, LOC105175005, LOC105177359, LOC105156915, LOC105176551, LOC105169546, LOC105158097, LOC105176063, LOC105163404, LOC105160184, LOC105179216, LOC105157639, LOC105179606, LOC105165801, LOC105177493, LOC105162050, LOC105159389, LOC105168319, LOC105178424, LOC105175122
